Regulon: Bostr.12659s0116 targets
Species: Boechera stricta
Database: PlantRegMap
Method: promoter motif matches that lie in conserved elements or pass the FunTFBS conservation filter

Targets with a functional binding site (FunTFBS) (11):
Bostr.0568s0023, Bostr.0568s0024, Bostr.13129s0438, Bostr.13671s0452, Bostr.18351s0228, Bostr.24513s0188, Bostr.25993s0246, Bostr.28625s0299, Bostr.3288s0211, Bostr.6758s0041, Bostr.7128s0249

Targets with a motif in a conserved element (65):
Bostr.0556s0243, Bostr.0556s0576, Bostr.0568s0069, Bostr.0568s0089, Bostr.0568s0133, Bostr.0597s0001, Bostr.0697s0129, Bostr.12659s0158, Bostr.12722s0040, Bostr.13158s0014, Bostr.13671s0120, Bostr.15654s0083, Bostr.15697s0313, Bostr.15774s0241, Bostr.18351s0051, Bostr.18351s0148, Bostr.18351s0276, Bostr.19046s0026, Bostr.19046s0027, Bostr.19412s0004, Bostr.19424s0148, Bostr.19424s0562, Bostr.19424s0616, Bostr.19424s1074, Bostr.20129s0206,
Bostr.22157s0106, Bostr.23794s0017, Bostr.23794s0052, Bostr.23794s0349, Bostr.23794s0386, Bostr.23794s0703, Bostr.23794s0763, Bostr.23794s0837, Bostr.25219s0446, Bostr.25463s0384, Bostr.25993s0300, Bostr.25993s0392, Bostr.26527s0074, Bostr.26833s0861, Bostr.26959s0049, Bostr.26959s0383, Bostr.26959s0401, Bostr.2902s0394, Bostr.29223s0123, Bostr.29514s0002, Bostr.2983s0127, Bostr.30275s0469, Bostr.3288s0121, Bostr.3288s0174, Bostr.3640s0070,
Bostr.3640s0071, Bostr.3751s0022, Bostr.5022s0128, Bostr.5022s0136, Bostr.5325s0110, Bostr.6758s0056, Bostr.6864s0123, Bostr.7128s0416, Bostr.7867s0218, Bostr.7867s0377, Bostr.7867s1318, Bostr.7867s1385, Bostr.7867s1429, Bostr.9017s0032, Bostr.9345s0014
